Organism: Chlamydomonas reinhardtii
Source: MapMan bin assignment (PLAZA 5.0)

Genes assigned to this bin (1):
- CHLRE_06g270850v5 (uncharacterized protein)

MapMan bin: Chromatin organisation > nucleosome remodeling > other chromatin remodeling activities > SSO1653-like group > chromatin remodeling factor (ERCC6)
Identifier: 12.4.8.2.3
Parent bin: Chromatin organisation > nucleosome remodeling > other chromatin remodeling activities > SSO1653-like group
